A KEGG organism pathway
Organism: Sulfitobacter dubius (Prokaryotes > Bacteria > Alphaproteobacteria > Sulfitobacter)
Derived from the reference map by orthology, which does not show that the pathway is active here.
Only part of this genome's gene assignments is listed here.

Reaction sequence 1
1) (S)-Malate <=> Pyruvate + CO2. (S)-Malate + NADP+ <=> Pyruvate + CO2 + NADPH + H+ (R00216, EC 1.1.1.40). Catalysed by malate dehydrogenase (oxaloacetate-decarboxylating)(NADP+): R1T39_07630, R1T39_10705.
2) Pyruvate => Phosphoenolpyruvate. ATP + Pyruvate + Orthophosphate <=> AMP + Phosphoenolpyruvate + Diphosphate (R00206, EC 2.7.9.1). Catalysed by pyruvate, orthophosphate dikinase: R1T39_05920.

Reaction sequence 2 (genes listed for only part of it)
1) CO2 + D-Ribulose 1,5-bisphosphate => 3-Phospho-D-glycerate. Reaction R00024.
2) 3-Phospho-D-glycerate => 3-Phospho-D-glyceroyl phosphate. ATP + 3-Phospho-D-glycerate <=> ADP + 3-Phospho-D-glyceroyl phosphate (R01512, EC 2.7.2.3). Catalysed by phosphoglycerate kinase: R1T39_01840.
3) 3-Phospho-D-glyceroyl phosphate => D-Glyceraldehyde 3-phosphate. D-Glyceraldehyde 3-phosphate + Orthophosphate + NAD+ <=> 3-Phospho-D-glyceroyl phosphate + NADH + H+ (R01061, EC 1.2.1.12). Catalysed by glyceraldehyde 3-phosphate dehydrogenase (phosphorylating): gap (R1T39_01955), gap (R1T39_01965), gap (R1T39_14665).
4) D-Glyceraldehyde 3-phosphate <=> Glycerone phosphate (R01015, EC 5.3.1.1). Catalysed by triosephosphate isomerase (TIM): tpiA (R1T39_05130).
5) D-Glyceraldehyde 3-phosphate + Glycerone phosphate => D-Fructose 1,6-bisphosphate. D-Fructose 1,6-bisphosphate <=> Glycerone phosphate + D-Glyceraldehyde 3-phosphate (R01068, EC 4.1.2.13). Catalysed by fructose-bisphosphate aldolase, class I: R1T39_02900.
6) D-Fructose 1,6-bisphosphate => D-Fructose 6-phosphate. D-Fructose 1,6-bisphosphate + H2O <=> D-Fructose 6-phosphate + Orthophosphate (R00762, EC 3.1.3.11). Catalysed by fructose-1,6-bisphosphatase II / sedoheptulose-1,7-bisphosphatase: glpX (R1T39_06085).
7) D-Fructose 6-phosphate + D-Glyceraldehyde 3-phosphate <=> D-Erythrose 4-phosphate + D-Xylulose 5-phosphate (R01067, EC 2.2.1.1). Catalysed by transketolase: R1T39_04395, R1T39_04400.
8) D-Erythrose 4-phosphate + Glycerone phosphate => Sedoheptulose 1,7-bisphosphate. Sedoheptulose 1,7-bisphosphate <=> Glycerone phosphate + D-Erythrose 4-phosphate (R01829, EC 4.1.2.13). Catalysed by fructose-bisphosphate aldolase, class I: R1T39_02900.
9) From the product of step 7: D-Erythrose 4-phosphate + D-Fructose 6-phosphate => Sedoheptulose 7-phosphate + D-Glyceraldehyde 3-phosphate. Sedoheptulose 7-phosphate + D-Glyceraldehyde 3-phosphate <=> D-Erythrose 4-phosphate + D-Fructose 6-phosphate (R08575, EC 2.2.1.2). Catalysed by transaldolase: fsa (R1T39_07400).
10) From the product of step 8: Sedoheptulose 1,7-bisphosphate => Sedoheptulose 7-phosphate. Sedoheptulose 1,7-bisphosphate + H2O <=> Sedoheptulose 7-phosphate + Orthophosphate (R01845, EC 3.1.3.11, 3.1.3.37). Catalysed by fructose-1,6-bisphosphatase II / sedoheptulose-1,7-bisphosphatase: glpX.
11) Sedoheptulose 7-phosphate + D-Glyceraldehyde 3-phosphate <=> D-Ribose 5-phosphate + D-Xylulose 5-phosphate (R01641, EC 2.2.1.1). Catalysed by transketolase: R1T39_04395, R1T39_04400.
12) D-Ribose 5-phosphate <=> D-Ribulose 5-phosphate (R01056, EC 5.3.1.6). Catalysed by ribose 5-phosphate isomerase A: rpiA (R1T39_06055); ribose 5-phosphate isomerase B: rpiB (R1T39_01995).
13) From the product of step 11: D-Xylulose 5-phosphate => D-Ribulose 5-phosphate. D-Ribulose 5-phosphate <=> D-Xylulose 5-phosphate (R01529, EC 5.1.3.1). Catalysed by ribulose-phosphate 3-epimerase: rpe (R1T39_13575).
14) D-Ribulose 5-phosphate => D-Ribulose 1,5-bisphosphate. Reaction R01523.

Further reactions
- Oxaloacetate => (S)-Malate. (S)-Malate + NAD+ <=> Oxaloacetate + NADH + H+ (R00342, EC 1.1.1.37). Catalysed by malate dehydrogenase: mdh (R1T39_14820).

This pathway is Carbon fixation in photosynthetic organisms - Sulfitobacter dubius.
KEGG pathway sdub00710
Class: Metabolism > Energy metabolism

Modules complete in this genome
- CAM (Crassulacean acid metabolism), light (M00169)
